# Predicted complex ARL3-FBXO10-INPP5E-PDE6D and others
Organism: Homo sapiens
Complex Portal accession: CPX-25336

Components:
- PDE6D (Retinal rod rhodopsin-sensitive cGMP 3',5'-cyclic phosphodiesterase subunit delta, UniProt O43924)
- UBL3 (Ubiquitin-like protein 3, UniProt O95164)
- ARL3 (ADP-ribosylation factor-like protein 3, UniProt P36405)
- TBC1D10A (TBC1 domain family member 10A, UniProt Q9BXI6)
- INPP5E (Phosphatidylinositol polyphosphate 5-phosphatase type IV, UniProt Q9NRR6)
- FBXO10 (F-box only protein 10, UniProt Q9UK96)

hu.MAP: huMAP3_00901.1
Evidence: machine learning method evidence used in automatic assertion (ECO:0008004)